# Autophagy - animal - Syngnathus scovelli (Gulf pipefish)
KEGG pathway sscv04140
Organism: Syngnathus scovelli (Gulf pipefish) (Eukaryotes > Animals > Fishes > other Teleostei)
Genes are placed on KEGG's reference pathway by orthology. The organism may not use every step.
Class: Cellular Processes > Transport and catabolism

Autophagy (or macroautophagy) is a cellular catabolic pathway involving in protein degradation, organelle turnover, and non-selective breakdown of cytoplasmic components, which is evolutionarily conserved among eukaryotes and exquisitely regulated. This progress initiates with production of the autophagosome, a double-membrane intracellular structure of reticular origin that engulfs cytoplasmic contents and ultimately fuses with lysosomes for cargo degradation. Autophagy is regulated in response to extra- or intracellular stress and signals such as starvation, growth factor deprivation and ER stress. Constitutive level of autophagy plays an important role in cellular homeostasis and maintains quality control of essential cellular components.

Interactions and regulation (reference wiring, genes placed by orthology)
Key: -> activation, -| inhibition, => induced expression, =| repressed expression, --- binding, -+- dissociation, ..> indirect effect, -/- lost interaction, ... state change.
the complex of igf1rb/125971071 [IGF1R] + 125981728 [INS]/125994063 [INS] -> irs2b group (irs2b, irs4b, si:ch211-284e13.4, si:ch73-335l21.1, 125988346 [IRS2])
the complex of igf1rb/125971071 [IGF1R] + 125981728 [INS]/125994063 [INS] -> kras group (kras, rras2, rras, 125970651 [HRAS], zgc:55558, 125973341 [MRAS]) (indirect effect)
irs2b group -> pik3cb group (pik3cb, pik3ca, pik3cd, pik3r1, pik3r2, 125984586 [PIK3CA_B_D], zgc:158659, 125976195 [PIK3R1_2_3], 125985400 [PIK3R1_2_3], 125994016 [PIK3R1_2_3])
pik3cb group -> Phosphatidylinositol-3,4,5-trisphosphate (phosphorylation)
Phosphatidylinositol-3,4,5-trisphosphate -> pdpk1b
pdpk1b -> akt3b group (akt3b, akt2, akt3a, akt1) (phosphorylation)
akt3b group -| the complex of tsc2 + tsc1b/125993784 [TSC1] (phosphorylation)
the complex of tsc2 + tsc1b/125993784 [TSC1] -| rhebl1/rheb
rhebl1/rheb -> the complex of rptor + deptor/si:dkeyp-97e7.9 + mtor + akt1s1 + mlst8
the complex of rptor + deptor/si:dkeyp-97e7.9 + mtor + akt1s1 + mlst8 -> igbp1; rps6kb1b/125969457 [RPS6KB]
the complex of rptor + deptor/si:dkeyp-97e7.9 + mtor + akt1s1 + mlst8 -| ulk1b/ulk1a; atg13 (phosphorylation)
rps6kb1b/125969457 [RPS6KB] -| irs2b group (indirect effect)
igbp1 -> ppp2cab/125986248 [PPP2C]/125994163 [PPP2C]
ppp2cab/125986248 [PPP2C]/125994163 [PPP2C] -| ulk1b/ulk1a (dephosphorylation)
ulk1b/ulk1a -> atg2a/125980702 [ATG2]; rb1cc1; atg13; becn1; ambra1b; smcr8b/smcr8a (phosphorylation)
ulk1b/ulk1a -> atg14
ulk1b/ulk1a --- atg101
atg13 -> atg9a/atg9b; atg14; vmp1
atg13 --- rb1cc1; atg101
rb1cc1 -> atg16l1/atg16l2
vmp1 -> becn1
becn1 -> nrbf2b; pik3c3
nrbf2b -> pik3c3
pik3c3 -> 1-Phosphatidyl-D-myo-inositol (phosphorylation)
atg14 -> nrbf2b
atg14 --- becn1
atg2a/125980702 [ATG2] --- wipi2 group (wipi2, wipi1, wdr45, wdr45b, 125991019 [WIPI1_2])
wipi2 group -> atg16l1/atg16l2
ambra1b -> becn1 (phosphorylation)
ambra1b -> traf6
traf6 -> ulk1b/ulk1a (ubiquitination)
kras group -> pdpk1b (indirect effect)
kras group -> raf1a
raf1a -> map2k1/map2k2a (phosphorylation)
map2k1/map2k2a -> mapk3/mapk1 (phosphorylation)
mapk3/mapk1 -> the complex of tsc2 + tsc1b/125993784 [TSC1] (phosphorylation)
125978447 [PTEN]/125991665 [PTEN] -| Phosphatidylinositol-3,4,5-trisphosphate (dephosphorylation)
deptor/si:dkeyp-97e7.9 -| mtor
the complex of tbk1 + tank -> smcr8b/smcr8a (phosphorylation)
the complex of c9orf72 + wdr41 + smcr8b/smcr8a -> 125973858 [RAB8A]/125985244 [RAB8A]/125981925 [RAB39B]
125973858 [RAB8A]/125985244 [RAB8A]/125981925 [RAB39B] --- GDP
125973858 [RAB8A]/125985244 [RAB8A]/125981925 [RAB39B] --- GTP
125973858 [RAB8A]/125985244 [RAB8A]/125981925 [RAB39B] -> sqstm1
rab1ba/125968513 [RAB1A]/125978616 [RAB1A] -> c9orf72
c9orf72 --- ulk1b/ulk1a; atg13; rb1cc1
hif1al/hif1aa/125990887 [HIF1A] -> ddit4/125978131 [DDIT4]; bnip4/zgc:73226 (indirect effect)
bnip4/zgc:73226 -| rhebl1/rheb; the complex of bcl2b + bcl2l1
the complex of bcl2b + bcl2l1 -| becn1
ddit4/125978131 [DDIT4] -> the complex of tsc2 + tsc1b/125993784 [TSC1]
prkcda/125977529 [PRKCD] -> mapk8a group (mapk8a, mapk10, mapk9, mapk8b)
mapk8a group -| the complex of bcl2b + bcl2l1 (phosphorylation)
the complex of rraga + rragca/125987152 [RRAGC_D] -> the complex of rptor + deptor/si:dkeyp-97e7.9 + mtor + akt1s1 + mlst8
mlst8 --- mtor
stk11 -> prkaa2/prkaa1 (phosphorylation)
prkaa2/prkaa1 -> the complex of tsc2 + tsc1b/125993784 [TSC1] (phosphorylation)
prkaa2/prkaa1 -| rptor (phosphorylation)
rptor --- mtor
125979559 [CAMKK2] -> prkaa2/prkaa1 (phosphorylation)
map3k7/125981195 [MAP3K7] -> prkaa2/prkaa1 (phosphorylation)
prkacab group (prkacab, prkacba, prkacbb, 125983880 [PKA]) -| prkaa2/prkaa1; ulk1b/ulk1a; atg13; gabarapl2 group (gabarapl2, gabarapb, map1lc3c, map1lc3b, map1lc3cl, zgc:92606) (phosphorylation)
prkacab group -> akt1s1 (phosphorylation)
akt1s1 -| mtor; rptor
itpr1b/125977844 [ITPR1] -| becn1
tp53inp2b -> vmp1; gabarapl2 group
stx17 -> atg14
supt20h -> atg9a/atg9b
125981094 [SH3GLB1]/125986232 [SH3GLB1] -> uvrag; atg9a/atg9b
uvrag -| atg14 (indirect effect)
uvrag -> rubcn; becn1
rubcn -| pik3c3 (indirect effect)
ern2/ern1 -> mapk8a group (indirect effect)
eif2ak3 -> eif2s1b (phosphorylation)
eif2ak4 -> eif2s1b (phosphorylation)
dapk2a group (dapk2a, dapk2b, dapk3, dapk1, si:dkey-240h12.4) -> becn1 (phosphorylation)
badb -| the complex of bcl2b + bcl2l1
hmgb1a/125971958 [HMGB1] -> becn1
pik3r4 -> pik3c3
mtmr4/mtmr3 -| 1-Phosphatidyl-1D-myo-inositol 3-phosphate (dephosphorylation)
1-Phosphatidyl-1D-myo-inositol 3-phosphate -> wipi2 group; zfyve1/si:ch211-11n16.2/125980420 [ZFYVE1]
atg7 -> atg12; gabarapl2 group
atg12 --- atg5
atg10 -> atg12
atg16l1/atg16l2 --- the complex of atg5 + atg12
rab33ba/125969530 [RAB33B]/zgc:101559 -> atg16l1/atg16l2
the complex of atg12 + atg5 + atg16l1/atg16l2 -> atg3
the complex of atg12 + atg5 + atg16l1/atg16l2 -> gabarapl2 group (indirect effect)
atg3 -> gabarapl2 group
prkcq -> gabarapl2 group (indirect effect)
atg4b group (atg4b, atg4da, atg4c, 125984136 [ATG4]) -> gabarapl2 group
125973293 [CFLAR] -| atg3
Phosphatidylethanolamine --- gabarapl2 group
gabarapl2 group --- sqstm1 group (sqstm1, nbr1b, nbr1a, optn, tax1bp1b, tax1bp1a, wdfy3)
sqstm1 group --- uba52 group (uba52, rps27a, 125982714 [UBB_C], 125982660 [UBB_C], 125982724 [UBB_C])
stx17 --- snap29
snap29 --- vamp8/si:ch73-234b20.5
ykt6 --- snap29
snap29 --- stx7l
gabarapl2 group --- epg5; plekhm1; vps11 group (vps11, vps16, vps18, vps33a, vps39, vps41); birc6; 125984832 [GORASP]
epg5 --- rab7a/125977817 [RAB7A]
125984832 [GORASP] --- lamp1a/lamp1b/lamp2
vps11 group --- rab7a/125977817 [RAB7A]
plekhm1 --- rab7a/125977817 [RAB7A]

Genes
pik3c3 (125983698): phosphatidylinositol 3-kinase catalytic subunit type 3 [K00914; EC 2.7.1.137]
pik3cb (125972530): phosphatidylinositol 4,5-bisphosphate 3-kinase catalytic subunit beta isoform isoform X1 [K00922; EC 2.7.1.153]
pik3ca (125976273): phosphatidylinositol 4,5-bisphosphate 3-kinase catalytic subunit alpha isoform [K00922; EC 2.7.1.153]
125984586: phosphatidylinositol 4,5-bisphosphate 3-kinase catalytic subunit alpha isoform [K00922; EC 2.7.1.153]
pik3cd (125988606): phosphatidylinositol 4,5-bisphosphate 3-kinase catalytic subunit delta isoform isoform X1 [K00922; EC 2.7.1.153]
zgc:158659 (125991958): phosphatidylinositol 4,5-bisphosphate 3-kinase catalytic subunit alpha isoform isoform X1 [K00922; EC 2.7.1.153]
125978447: phosphatidylinositol 3,4,5-trisphosphate 3-phosphatase and dual-specificity protein phosphatase PTEN isoform X1 [K01110; EC 3.1.3.16, 3.1.3.48, 3.1.3.67]
125991665: phosphatidylinositol 3,4,5-trisphosphate 3-phosphatase and dual-specificity protein phosphatase PTEN [K01110; EC 3.1.3.16, 3.1.3.48, 3.1.3.67]
ctsba (125967209): cathepsin B [K01363; EC 3.4.22.1]
ctsl.1 (125981354): cathepsin L.1 [K01365; EC 3.4.22.15]
ctsla (125994113): cathepsin La [K01365; EC 3.4.22.15]
ctsd (125967088): cathepsin D [K01379; EC 3.4.23.5]
napsa (125983148): napsin-A [K01379; EC 3.4.23.5]
badb (125993156): BCL2 associated agonist of cell death b [K02158]
bcl2b (125984498): apoptosis regulator Bcl-2 [K02161]
125976195: phosphoinositide-3-kinase regulatory subunit alpha/beta/delta [K02649]
pik3r1 (125980183): phosphatidylinositol 3-kinase regulatory subunit alpha isoform X1 [K02649]
125985400: phosphoinositide-3-kinase regulatory subunit alpha/beta/delta [K02649]
pik3r2 (125985535): phosphatidylinositol 3-kinase regulatory subunit beta [K02649]
125994016: phosphoinositide-3-kinase regulatory subunit alpha/beta/delta [K02649]
125970651: GTPase HRas [K02833]
uba52 (125968683): ubiquitin-60S ribosomal protein L40 [K02927]
rps27a (125978139): ubiquitin-40S ribosomal protein S27a [K02977]
traf6 (125967623): TNF receptor-associated factor 6 [K03175; EC 2.3.2.27]
eif2s1b (125990230): eukaryotic translation initiation factor 2 subunit 1b [K03237]
prkacab (125968895): cAMP-dependent protein kinase catalytic subunit alpha [K04345; EC 2.7.11.11]
prkacba (125969625): protein kinase, cAMP-dependent, catalytic, beta a isoform X1 [K04345; EC 2.7.11.11]
125983880: cAMP-dependent protein kinase catalytic subunit alpha-like isoform X1 [K04345; EC 2.7.11.11]
prkacbb (125985301): protein kinase, cAMP-dependent, catalytic, beta b isoform X1 [K04345; EC 2.7.11.11]
raf1a (125987804): raf-1 proto-oncogene, serine/threonine kinase a isoform X1 [K04366; EC 2.7.11.1]
map2k1 (125971154): dual specificity mitogen-activated protein kinase kinase 1 [K04368; EC 2.7.12.2]
map2k2a (125965738): dual specificity mitogen-activated protein kinase kinase 2a [K04369; EC 2.7.12.2]
mapk3 (125983683): mitogen-activated protein kinase 3 [K04371; EC 2.7.11.24]
mapk1 (125994114): mitogen-activated protein kinase 1 [K04371; EC 2.7.11.24]
ppp2cab (125982375): serine/threonine-protein phosphatase 2A catalytic subunit alpha isoform [K04382; EC 3.1.3.16]
125986248: serine/threonine-protein phosphatase 2A catalytic subunit beta isoform-like [K04382; EC 3.1.3.16]
125994163: serine/threonine-protein phosphatase 2A catalytic subunit beta isoform [K04382; EC 3.1.3.16]
125981195: mitogen-activated protein kinase kinase kinase 7-like [K04427; EC 2.7.11.25]
map3k7 (125990588): mitogen-activated protein kinase kinase kinase 7 isoform X1 [K04427; EC 2.7.11.25]
mapk8a (125978334): mitogen-activated protein kinase 8 isoform X1 [K04440; EC 2.7.11.24]
mapk10 (125980080): mitogen-activated protein kinase 10 isoform X1 [K04440; EC 2.7.11.24]
mapk9 (125983268): mitogen-activated protein kinase 9 [K04440; EC 2.7.11.24]
mapk8b (125990945): mitogen-activated protein kinase 8 isoform X1 [K04440; EC 2.7.11.24]
akt3b (125968917): RAC-gamma serine/threonine-protein kinase isoform X1 [K04456; EC 2.7.11.1]
akt2 (125972506): RAC-beta serine/threonine-protein kinase isoform X1 [K04456; EC 2.7.11.1]
akt3a (125979009): RAC-gamma serine/threonine-protein kinase isoform X1 [K04456; EC 2.7.11.1]
akt1 (125980688): RAC-alpha serine/threonine-protein kinase [K04456; EC 2.7.11.1]
125981728: insulin [K04526]
125994063: insulin [K04526]
bcl2l1 (125989372): bcl-2-like protein 1 [K04570]
125969457: ribosomal protein S6 kinase beta-2-like isoform X1 [K04688; EC 2.7.11.1]
rps6kb1b (125972106): ribosomal protein S6 kinase beta-1 [K04688; EC 2.7.11.1]
125973293: CASP8 and FADD-like apoptosis regulator [K04724]
itpr1b (125976888): inositol 1,4,5-trisphosphate-gated calcium channel ITPR1 isoform X1 [K04958]
125977844: inositol 1,4,5-trisphosphate-gated calcium channel ITPR1 isoform X1 [K04958]
igf1rb (125966666): insulin-like growth factor 1b receptor [K05087; EC 2.7.10.1]
125971071: insulin-like growth factor 1 receptor [K05087; EC 2.7.10.1]
tbk1 (125991943): serine/threonine-protein kinase TBK1 [K05410; EC 2.7.11.10]
125977529: protein kinase C delta type-like [K06068; EC 2.7.11.13]
prkcda (125977811): protein kinase C, delta a [K06068; EC 2.7.11.13]
pdpk1b (125991102): 3-phosphoinositide-dependent protein kinase 1 [K06276; EC 2.7.11.1]
lamp1a (125966790): lysosome-associated membrane glycoprotein 1a [K06528]
lamp1b (125973926): lysosome-associated membrane glycoprotein 1b [K06528]
lamp2 (125988162): lysosome-associated membrane glycoprotein 2 isoform X1 [K06528]
irs2b (125973487): insulin receptor substrate 2 [K07187]
irs4b (125984053): insulin receptor substrate 2 [K07187]
125988346: insulin receptor substrate 2 [K07187]
prkaa2 (125972100): 5'-AMP-activated protein kinase catalytic subunit alpha-2 isoform X1 [K07198; EC 2.7.11.31]
prkaa1 (125979286): 5'-AMP-activated protein kinase catalytic subunit alpha-1 [K07198; EC 2.7.11.31]
mtor (125988838): serine/threonine-protein kinase mTOR [K07203; EC 2.7.11.1]
rptor (125968739): regulatory-associated protein of mTOR isoform X1 [K07204]
tsc1b (125979430): TSC complex subunit 1b isoform X1 [K07206]
125993784: tuberous sclerosis 1 [K07206]
tsc2 (125969583): tuberin isoform X1 [K07207]
rhebl1 (125977776): ras homolog, mTORC1 binding like 1 [K07208]
rheb (125985035): GTP-binding protein Rheb [K07208]
stk11 (125984983): serine/threonine-protein kinase STK11 [K07298; EC 2.7.11.1]
125979559: calcium/calmodulin-dependent protein kinase kinase 2 [K07359; EC 2.7.11.17]
kras (125970052): GTPase KRas isoform X1 [K07827]
zgc:55558 (125983169): GTPase KRas [K07827]
rras2 (125967565): ras-related protein R-Ras2 [K07830]
rras (125983016): ras-related protein R-Ras [K07830]
125973341: ras-related protein M-Ras [K07831]
125968513: ras-related protein ORAB-1 [K07874]
125978616: ras-related protein ORAB-1 [K07874]
rab1ba (125993632): zRAB1B, member RAS oncogene family a [K07874]
rab7a (125976790): ras-related protein Rab-7a [K07897; EC 3.6.5.2]
125977817: ras-related protein rab7-like [K07897; EC 3.6.5.2]
125973858: ras-related protein Rab-8A [K07901]
125985244: ras-related protein Rab-8A [K07901]
125969530: ras-related protein Rab-33B [K07920]
zgc:101559 (125974070): ras-related protein Rab-33B-like [K07920]
rab33ba (125988878): RAB33B, member RAS oncogene family a [K07920]
125981925: ras-related protein Rab-39B [K07925]
mlst8 (125991055): target of rapamycin complex subunit LST8 [K08266]
hif1al (125972501): hypoxia inducible factor 1 subunit alpha, like [K08268]
hif1aa (125981380): hypoxia inducible factor 1 subunit alpha a [K08268]
125990887: endothelial PAS domain-containing protein 1-like isoform X1 [K08268]
125978131: DNA-damage-inducible transcript 4 [K08270]
ddit4 (125991177): DNA-damage-inducible transcript 4 [K08270]
atg13 (125988955): autophagy-related protein 13 [K08331]
pik3r4 (125974634): phosphoinositide 3-kinase regulatory subunit 4 [K08333; EC 2.7.11.1]
becn1 (125990886): beclin-1 isoform X1 [K08334]
atg12 (125975827): ubiquitin-like protein ATG12 [K08336]
atg7 (125977911): ubiquitin-like modifier-activating enzyme ATG7 [K08337]
atg5 (125974687): autophagy-related protein 5 [K08339]
gabarapl2 (125967105): gamma-aminobutyric acid receptor-associated protein-like 2 [K08341]
zgc:92606 (125975826): gamma-aminobutyric acid receptor-associated protein-like 1 [K08341]
gabarapb (125993263): gamma-aminobutyric acid receptor-associated protein [K08341]
atg4b (125968475): cysteine protease ATG4 [K08342; EC 3.4.22.-]
atg4da (125969221): cysteine protease ATG4 [K08342; EC 3.4.22.-]
atg4c (125973192): cysteine protease ATG4 [K08342; EC 3.4.22.-]
125984136: cysteine protease ATG4 [K08342; EC 3.4.22.-]
atg3 (125989319): ubiquitin-like-conjugating enzyme ATG3 [K08343]
stx7l (125990453): syntaxin-7 [K08488]
stx17 (125975426): syntaxin 17 [K08491]
snap29 (125993824): synaptosomal-associated protein 29 [K08509]
si:ch73-234b20.5 (125979759): vesicle-associated membrane protein 8 [K08512]
vamp8 (125994317): vesicle-associated membrane protein 8 [K08512]
ykt6 (125994200): synaptobrevin homolog YKT6 [K08516]
125982660: polyubiquitin-C isoform X1 [K08770]
125982714: polyubiquitin-B isoform X1 [K08770]
125982724: polyubiquitin-like [K08770]
dapk2a (125967223): death-associated protein kinase 2a isoform X1 [K08803; EC 2.7.11.1]
dapk2b (125970729): death-associated protein kinase 2 isoform X1 [K08803; EC 2.7.11.1]
dapk3 (125984538): death-associated protein kinase 3 [K08803; EC 2.7.11.1]
si:dkey-240h12.4 (125987256): death-associated protein kinase 2 isoform X1 [K08803; EC 2.7.11.1]
dapk1 (125993957): death-associated protein kinase 1 isoform X1 [K08803; EC 2.7.11.1]
ern2 (125969273): serine/threonine-protein kinase/endoribonuclease IRE1 isoform X1 [K08852; EC 2.7.11.1, 3.1.26.-]
ern1 (125983233): serine/threonine-protein kinase/endoribonuclease IRE1-like [K08852; EC 2.7.11.1, 3.1.26.-]
eif2ak3 (125980636): eukaryotic translation initiation factor 2-alpha kinase 3 [K08860; EC 2.7.11.1]
map1lc3c (125968517): microtubule-associated proteins 1A/1B light chain 3C [K10435]
map1lc3b (125970536): microtubule-associated proteins 1A/1B light chain 3B [K10435]
map1lc3cl (125984643): microtubule-associated proteins 1A/1B light chain 3C [K10435]
birc6 (125978480): baculoviral IAP repeat-containing protein 6 isoform X1 [K10586; EC 2.3.2.23]
125971958: high mobility group-T protein [K10802]
hmgb1a (125982411): high mobility group protein B1a [K10802]
125981094: endophilin-B1 [K11248]
125986232: endophilin-B1 [K11248]
tank (125973570): TRAF family member-associated NF-kappa-B activator [K12650]
sqstm1 (125974820): sequestosome-1 isoform X1 [K14381]
bnip4 (125978901): BCL2 interacting protein 4 [K15464]
zgc:73226 (125979587): BCL2/adenovirus E1B 19 kDa protein-interacting protein 3 [K15464]
si:ch211-284e13.4 (125982105): insulin receptor substrate 1-B [K16172]
si:ch73-335l21.1 (125991305): insulin receptor substrate 1-B [K16172]
akt1s1 (125983784): proline-rich AKT1 substrate 1 [K16184]
rraga (125982760): Ras-related GTP-binding protein A/B [K16185]
rragca (125975877): Ras-related GTP-binding protein C/D [K16186]
125987152: Ras-related GTP-binding protein C/D [K16186]
eif2ak4 (125980730): eIF-2-alpha kinase GCN2 [K16196; EC 2.7.11.1]
rb1cc1 (125985329): RB1-inducible coiled-coil protein 1 isoform X1 [K17589]
si:ch211-11n16.2 (125971875): zinc finger FYVE domain-containing protein 1 [K17603]
125980420: zinc finger FYVE domain-containing protein 1 [K17603]
zfyve1 (125990351): zinc finger FYVE domain-containing protein 1 [K17603]
igbp1 (125989673): immunoglobulin-binding protein 1 [K17606]
atg10 (125984865): ubiquitin-like-conjugating enzyme ATG10 [K17888]
atg14 (125980566): beclin 1-associated autophagy-related key regulator [K17889]
atg16l1 (125972360): autophagy-related protein 16-1 [K17890]
atg2a (125980074): autophagy-related protein 2 [K17906]
125980702: autophagy-related protein 2 [K17906]
atg9a (125980976): autophagy-related protein 9A isoform X1 [K17907]
atg9b (125984777): autophagy-related protein 9B [K17907]
wipi2 (125983146): autophagy-related protein 18 [K17908]
wipi1 (125983963): autophagy-related protein 18 [K17908]
125991019: autophagy-related protein 18 [K17908]
ambra1b (125970081): activating molecule in BECN1-regulated autophagy protein 1B isoform X1 [K17985]
nbr1b (125983377): next to BRCA1 gene 1 protein [K17987]
nbr1a (125991744): NBR1 autophagy cargo receptor a [K17987]
prkcq (125991945): protein kinase C theta type isoform X1 [K18052; EC 2.7.11.13]
mtmr4 (125982275): myotubularin-related protein 4 isoform X1 [K18082; EC 3.1.3.48, 3.1.3.64, 3.1.3.95]
mtmr3 (125993686): myotubularin-related protein 3 isoform X1 [K18082; EC 3.1.3.48, 3.1.3.64, 3.1.3.95]
rubcn (125968647): run domain Beclin-1 interacting and cysteine-rich containing protein [K19330]
atg101 (125982723): autophagy-related protein 101 [K19730]
optn (125992218): optineurin [K19946]
vps11 (125982032): vacuolar protein sorting-associated protein 11 homolog [K20179]
vps16 (125989287): vacuolar protein sorting-associated protein 16 homolog [K20180]
vps18 (125990347): vacuolar protein sorting-associated protein 18 homolog [K20181]
vps33a (125993583): vacuolar protein sorting-associated protein 33A [K20182]
vps39 (125980975): vam6/Vps39-like protein isoform X1 [K20183]
vps41 (125985947): vacuolar protein sorting-associated protein 41 homolog isoform X1 [K20184]
deptor (125974801): DEP domain-containing mTOR-interacting protein [K20402]
si:dkeyp-97e7.9 (125977217): DEP domain-containing mTOR-interacting protein [K20402]
atg16l2 (125972359): autophagy-related protein 16-2 [K20868]
supt20h (125982291): transcription factor SPT20 homolog [K21245]
nrbf2b (125990850): nuclear receptor-binding factor 2 [K21246]
tp53inp2b (125988225): tumor protein p53-inducible nuclear protein 2 [K21247]
vmp1 (125972110): vacuole membrane protein 1 [K21248]
uvrag (125982650): UV radiation resistance-associated gene protein [K21249]
tax1bp1b (125975522): tax1-binding protein 1 homolog B isoform X1 [K21347]
tax1bp1a (125986724): tax1-binding protein 1 homolog A-like [K21347]
ulk1b (125980188): serine/threonine-protein kinase ULK1 [K21357; EC 2.7.11.1]
ulk1a (125993715): serine/threonine-protein kinase ULK1a isoform X1 [K21357; EC 2.7.11.1]
wdfy3 (125993944): WD repeat and FYVE domain-containing protein 3 [K22262]
wdr45 (125979470): WD repeat-containing protein 45 [K22991]
wdr45b (125991587): WD repeat-containing protein 45 [K22991]
plekhm1 (125991079): pleckstrin homology domain-containing family M member 1 [K23282]
c9orf72 (125980732): guanine nucleotide exchange protein C9orf72 [K23609]
wdr41 (125979707): WD repeat-containing protein 41 [K23610]
smcr8b (125968711): guanine nucleotide exchange protein SMCR8 [K23611]
smcr8a (125983122): guanine nucleotide exchange protein SMCR8 [K23611]
epg5 (125993609): ectopic P granules protein 5 [K23883]
125984832: Golgi reassembly-stacking protein 2 [K26797]
